Organism: Arabidopsis thaliana
Source: MapMan bin assignment (PLAZA 5.0)

Genes assigned to this bin (4):
- CYP707A1 (cytochrome P450, family 707, subfamily A, polypeptide 1)
- CYP707A2 (cytochrome P450, family 707, subfamily A, polypeptide 2)
- CYP707A3 (cytochrome P450, family 707, subfamily A, polypeptide 3)
- CYP707A4 (cytochrome P450, family 707, subfamily A, polypeptide 4)

MapMan bin: Phytohormone action > abscisic acid > conjugation and degradation > abscisic acid hydroxylase
Identifier: 11.1.3.2
Parent bin: Phytohormone action > abscisic acid > conjugation and degradation
